A KEGG organism pathway
Organism: Budorcas taxicolor (takin) (Eukaryotes > Animals > Mammals > Artiodactyla)
Genes are placed on KEGG's reference pathway by orthology. The organism may not use every step.

## Reaction sequence 1 (genes listed for only part of it)
Step 1: Heparan sulfate <=> (GlcA)2 (GlcN)1 (GlcNAc)1 (LIdoA)1 (S)4. Heparan sulfate + H2O <=> Heparan sulfate + G13034 (R07811, EC 3.2.1.166, 3.2.1.-). Catalysed by heparanase: HPSE (128049931); heparanase 2: HPSE2 (128067914).
Step 2: (GlcA)2 (GlcN)1 (GlcNAc)1 (LIdoA)1 (S)4 => (GlcA)2 (GlcN)1 (GlcNAc)1 (LIdoA)1 (S)3. G13034 + H2O <=> G13035 + Sulfate (R07812, EC 3.1.6.13). Catalysed by iduronate 2-sulfatase: IDS (128070213).
Step 3: (GlcA)2 (GlcN)1 (GlcNAc)1 (LIdoA)1 (S)3 => (GlcA)2 (GlcN)1 (GlcNAc)1 (S)3. G13035 + H2O <=> G13036 + L-Iduronic acid (R07813, EC 3.2.1.76). Catalysed by L-iduronidase: IDUA (128049607).
Step 4: (GlcA)2 (GlcN)1 (GlcNAc)1 (S)3 => (GlcA)2 (GlcN)1 (GlcNAc)1 (S)2. G13036 + H2O <=> G13037 + Sulfate (R07814, EC 3.10.1.1). Catalysed by N-sulfoglucosamine sulfohydrolase: SGSH (128065406).
Step 5: (GlcA)2 (GlcN)1 (GlcNAc)1 (S)2 => (GlcA)2 (GlcNAc)2 (S)2. Acetyl-CoA + G13037 <=> CoA + G13038 (R07815, EC 2.3.1.78). Catalysed by heparan-alpha-glucosaminide N-acetyltransferase: HGSNAT (128068212).
Step 6: (GlcA)2 (GlcNAc)2 (S)2 => (GlcA)2 (GlcNAc)1 (S)2. G13038 + H2O <=> G13039 + N-Acetyl-D-glucosamine (R07816, EC 3.2.1.50). Catalysed by alpha-N-acetylglucosaminidase: NAGLU (128064552).
Step 7: (GlcA)2 (GlcNAc)1 (S)2 => (GlcA)2 (GlcNAc)1 (S)1. Reaction R07817. No gene is listed for this step.
Step 8: (GlcA)2 (GlcNAc)1 (S)1 => (GlcA)1 (GlcNAc)1 (S)1. G13040 + H2O <=> G09660 + D-Glucuronate (R07818, EC 3.2.1.31). Catalysed by beta-glucuronidase: 128043814, 128067249.
Step 9: (GlcA)1 (GlcNAc)1 (S)1 => (GlcA)1 (GlcNAc)1. G09660 + H2O <=> G02632 + Sulfate (R07819, EC 3.1.6.14). Catalysed by N-acetylglucosamine-6-sulfatase: GNS (128047513).

## Reaction sequence 2 (genes listed for only part of it)
Step 1: Keratan sulfate => (Gal)2 (GlcNAc)2 (S)3. Reaction R07805. No gene is listed for this step.
Step 2: (Gal)2 (GlcNAc)2 (S)3 => (Gal)2 (GlcNAc)2 (S)2. G01945 + H2O <=> G01977 + Sulfate (R07806, EC 3.1.6.4). Catalysed by N-acetylgalactosamine-6-sulfatase: GALNS (128063323).
Step 3: (Gal)2 (GlcNAc)2 (S)2 => (Gal)1 (GlcNAc)2 (S)2. G01977 + H2O <=> G13073 + D-Galactose (R07807, EC 3.2.1.23). Catalysed by beta-galactosidase: GLB1 (128043430).
Step 4: (Gal)1 (GlcNAc)2 (S)2 => (Gal)1 (GlcNAc)2 (S)1. G13073 + H2O <=> G13074 + Sulfate (R07808, EC 3.1.6.14). Catalysed by N-acetylglucosamine-6-sulfatase: GNS.
Step 5: (Gal)1 (GlcNAc)2 (S)1 => (Gal)1 (GlcNAc)1 (S)1. G13074 + H2O <=> G01391 + N-Acetyl-D-glucosamine (R07809, EC 3.2.1.52). Catalysed by hexosaminidase: HEXA (128054092), 128066152, HEXB (128066245).
* Alternative to steps 4-5: (Gal)1 (GlcNAc)2 (S)2 => (Gal)1 (GlcNAc)1 (S)1. G13073 + H2O <=> G01391 + N-Acetyl-D-glucosamine 6-sulfate (R07810, EC 3.2.1.52). Catalysed by hexosaminidase: HEXA, 128066152, HEXB.

## Reaction sequence 3 (genes listed for only part of it)
Step 1: Dermatan sulfate => (GalNAc)2 (GlcA)1 (LIdoA)1 (S)3. Reaction R07820. No gene is listed for this step.
Step 2: (GalNAc)2 (GlcA)1 (LIdoA)1 (S)3 => (GalNAc)2 (GlcA)1 (LIdoA)1 (S)2. G13041 + H2O <=> G13042 + Sulfate (R07821, EC 3.1.6.13). Catalysed by iduronate 2-sulfatase: IDS.
Step 3: (GalNAc)2 (GlcA)1 (LIdoA)1 (S)2 => (GalNAc)2 (GlcA)1 (S)2. G13042 + H2O <=> G12336 + L-Iduronic acid (R07822, EC 3.2.1.76). Catalysed by L-iduronidase: IDUA.
Step 4: (GalNAc)2 (GlcA)1 (S)2 => (GalNAc)2 (GlcA)1 (S)1. G12336 + H2O <=> G13043 + Sulfate (R07823, EC 3.1.6.12). Catalysed by arylsulfatase B: ARSB (128053989).
Step 5: (GalNAc)2 (GlcA)1 (S)1 => DWA-2. G13043 + H2O <=> DWA-2 + N-Acetylgalactosamine (R07824, EC 3.2.1.35). Catalysed by hyaluronoglucosaminidase: 128046304, 128046946, 128046951, HYAL4 (128047038), HYAL2 (128048798), HYAL1 (128048805), HYAL3 (128048834).

## Further reactions
* (GalNAc)2 (GlcA)1 (S)2 => DWA-2. G12336 + H2O <=> DWA-2 + N-Acetylgalactosamine 4-sulfate (R07825, EC 3.2.1.35). Catalysed by hyaluronoglucosaminidase: 128046304, 128046946, 128046951, HYAL4, HYAL2, HYAL1, HYAL3.
* Hyaluronic acid => (GlcA)2 (GlcNAc)2. Hyaluronic acid + H2O <=> Hyaluronic acid + G00526 (R10905, EC 3.2.1.35). Catalysed by hyaluronoglucosaminidase: 128046304, 128046946, 128046951, HYAL4, HYAL2, HYAL1, HYAL3.
* (GlcA)2 (GlcNAc)2 => (GlcA)1 (GlcNAc)2. G00526 + H2O <=> G00711 + D-Glucuronate (R10830, EC 3.2.1.31). Catalysed by beta-glucuronidase: 128043814, 128067249.

## Compounds on the reference map, across all species
Dermatan sulfate; Keratan sulfate; Chondroitin 4-sulfate; Heparan sulfate; (GlcA)2 (GlcNAc)2; (GlcA)1 (GlcNAc)2; DWA-2; (Gal)1 (GlcNAc)1 (S)1; (Gal)2 (GlcNAc)2 (S)3; (Gal)2 (GlcNAc)2 (S)2; (GlcA)1 (GlcNAc)1; (GlcA)1 (GlcNAc)1 (S)1; (GlcA)1 (GlcNAc)1; Hyaluronic acid; (GalNAc)2 (GlcA)1 (S)2; (GlcA)2 (GlcN)1 (GlcNAc)1 (LIdoA)1 (S)4; (GlcA)2 (GlcN)1 (GlcNAc)1 (LIdoA)1 (S)3; (GlcA)2 (GlcN)1 (GlcNAc)1 (S)3; (GlcA)2 (GlcN)1 (GlcNAc)1 (S)2; (GlcA)2 (GlcNAc)2 (S)2; (GlcA)2 (GlcNAc)1 (S)2; (GlcA)2 (GlcNAc)1 (S)1; (GalNAc)2 (GlcA)1 (LIdoA)1 (S)3; (GalNAc)2 (GlcA)1 (LIdoA)1 (S)2; (GalNAc)2 (GlcA)1 (S)1; (Gal)1 (GlcNAc)2 (S)2; (Gal)1 (GlcNAc)2 (S)1

This pathway is Glycosaminoglycan degradation - Budorcas taxicolor (takin).
KEGG pathway btax00531
Class: Metabolism > Glycan biosynthesis and metabolism

## Modules complete in this genome
* Dermatan sulfate degradation (M00076)
* Chondroitin sulfate degradation (M00077)
* Heparan sulfate degradation (M00078)
* Keratan sulfate degradation (M00079)

## Related pathways
* Glycosaminoglycan biosynthesis - chondroitin sulfate / dermatan sulfate; Glycosaminoglycan biosynthesis - keratan sulfate; Glycosaminoglycan biosynthesis - heparan sulfate / heparin
